Organism: Pelomicrobium methylotrophicum. Proteins placed by automatic annotation (unreviewed entries).

Member: thymidylate synthase (EC 2.1.1.45). Genes: thyA (FR698_03900, A0A5C7EWW8)
  dUMP + (6R)-5,10-methylene-5,6,7,8-tetrahydrofolate = 7,8-dihydrofolate + dTMP [RHEA:12104]

Pathway: dTTP biosynthesis (pyrimidine metabolism) in Pelomicrobium methylotrophicum.
